Fatty acid degradation - Phaeobacter porticola
KEGG pathway php00071
Organism: Phaeobacter porticola (Prokaryotes > Bacteria > Alphaproteobacteria > Phaeobacter)
Projected from a reference pathway through KEGG orthologs, so not all of it need apply to this organism.
Class: Metabolism > Lipid metabolism

## beta-Oxidation (module M00087, complete in this genome)
1. Palmitoyl-CoA => trans-Hexadec-2-enoyl-CoA. Palmitoyl-CoA + FAD <=> trans-Hexadec-2-enoyl-CoA + FADH2 (R01279, EC 1.3.8.7). Catalysed by acyl-CoA dehydrogenase: PhaeoP97_01202, PhaeoP97_01378, acdA2 (PhaeoP97_02214), PhaeoP97_02796, acdA3 (PhaeoP97_03323).
2. trans-Hexadec-2-enoyl-CoA <=> (S)-3-Hydroxyhexadecanoyl-CoA. (S)-3-Hydroxyhexadecanoyl-CoA <=> trans-Hexadec-2-enoyl-CoA + H2O (R04738, EC 4.2.1.17). Catalysed by 3-hydroxyacyl-CoA dehydrogenase / enoyl-CoA hydratase / 3-hydroxybutyryl-CoA epimerase: fadJ (PhaeoP97_01199).
3. (S)-3-Hydroxyhexadecanoyl-CoA <=> 3-Oxopalmitoyl-CoA. (S)-3-Hydroxyhexadecanoyl-CoA + NAD+ <=> 3-Oxopalmitoyl-CoA + NADH + H+ (R04737, EC 1.1.1.35). Catalysed by 3-hydroxyacyl-CoA dehydrogenase / enoyl-CoA hydratase / 3-hydroxybutyryl-CoA epimerase: fadJ; 3-hydroxyacyl-CoA dehydrogenase: PhaeoP97_02945.
4. 3-Oxopalmitoyl-CoA <=> Tetradecanoyl-CoA + Acetyl-CoA. Tetradecanoyl-CoA + Acetyl-CoA <=> CoA + 3-Oxopalmitoyl-CoA (R03991, EC 2.3.1.16). Catalysed by acetyl-CoA acyltransferase: fadA1 (PhaeoP97_02944).
5. Tetradecanoyl-CoA => trans-Tetradec-2-enoyl-CoA. Tetradecanoyl-CoA + FAD <=> trans-Tetradec-2-enoyl-CoA + FADH2 (R03990, EC 1.3.8.7). Catalysed by acyl-CoA dehydrogenase: PhaeoP97_01202, PhaeoP97_01378, acdA2, PhaeoP97_02796, acdA3.
6. trans-Tetradec-2-enoyl-CoA <=> (S)-3-Hydroxytetradecanoyl-CoA. (S)-3-Hydroxytetradecanoyl-CoA <=> trans-Tetradec-2-enoyl-CoA + H2O (R04740, EC 4.2.1.17). Catalysed by 3-hydroxyacyl-CoA dehydrogenase / enoyl-CoA hydratase / 3-hydroxybutyryl-CoA epimerase: fadJ.
7. (S)-3-Hydroxytetradecanoyl-CoA <=> 3-Oxotetradecanoyl-CoA. (S)-3-Hydroxytetradecanoyl-CoA + NAD+ <=> 3-Oxotetradecanoyl-CoA + NADH (R04739, EC 1.1.1.35). Catalysed by 3-hydroxyacyl-CoA dehydrogenase / enoyl-CoA hydratase / 3-hydroxybutyryl-CoA epimerase: fadJ; 3-hydroxyacyl-CoA dehydrogenase: PhaeoP97_02945.
8. 3-Oxotetradecanoyl-CoA <=> Lauroyl-CoA + Acetyl-CoA. Lauroyl-CoA + Acetyl-CoA <=> CoA + 3-Oxotetradecanoyl-CoA (R03858, EC 2.3.1.16). Catalysed by acetyl-CoA acyltransferase: fadA1.
9. Lauroyl-CoA => 2-trans-Dodecenoyl-CoA. Lauroyl-CoA + FAD <=> 2-trans-Dodecenoyl-CoA + FADH2 (R03857, EC 1.3.8.7). Catalysed by acyl-CoA dehydrogenase: PhaeoP97_01202, PhaeoP97_01378, acdA2, PhaeoP97_02796, acdA3.
10. 2-trans-Dodecenoyl-CoA <=> (S)-3-Hydroxydodecanoyl-CoA. (S)-3-Hydroxydodecanoyl-CoA <=> 2-trans-Dodecenoyl-CoA + H2O (R04170, EC 4.2.1.17). Catalysed by 3-hydroxyacyl-CoA dehydrogenase / enoyl-CoA hydratase / 3-hydroxybutyryl-CoA epimerase: fadJ.
11. (S)-3-Hydroxydodecanoyl-CoA <=> 3-Oxododecanoyl-CoA. (S)-3-Hydroxydodecanoyl-CoA + NAD+ <=> 3-Oxododecanoyl-CoA + NADH + H+ (R04741, EC 1.1.1.35). Catalysed by 3-hydroxyacyl-CoA dehydrogenase / enoyl-CoA hydratase / 3-hydroxybutyryl-CoA epimerase: fadJ; 3-hydroxyacyl-CoA dehydrogenase: PhaeoP97_02945.
12. 3-Oxododecanoyl-CoA <=> Decanoyl-CoA + Acetyl-CoA. Decanoyl-CoA + Acetyl-CoA <=> CoA + 3-Oxododecanoyl-CoA (R04742, EC 2.3.1.16). Catalysed by acetyl-CoA acyltransferase: fadA1.
13. Decanoyl-CoA => trans-Dec-2-enoyl-CoA. Decanoyl-CoA + FAD <=> trans-Dec-2-enoyl-CoA + FADH2 (R04754, EC 1.3.8.7). Catalysed by acyl-CoA dehydrogenase: PhaeoP97_01202, PhaeoP97_01378, acdA2, PhaeoP97_02796, acdA3.
14. trans-Dec-2-enoyl-CoA <=> (S)-Hydroxydecanoyl-CoA. (S)-Hydroxydecanoyl-CoA <=> trans-Dec-2-enoyl-CoA + H2O (R04744, EC 4.2.1.17). Catalysed by 3-hydroxyacyl-CoA dehydrogenase / enoyl-CoA hydratase / 3-hydroxybutyryl-CoA epimerase: fadJ.
15. (S)-Hydroxydecanoyl-CoA <=> 3-Oxodecanoyl-CoA. (S)-Hydroxydecanoyl-CoA + NAD+ <=> 3-Oxodecanoyl-CoA + NADH + H+ (R04743, EC 1.1.1.35). Catalysed by 3-hydroxyacyl-CoA dehydrogenase: PhaeoP97_02945.
16. 3-Oxodecanoyl-CoA <=> Octanoyl-CoA + Acetyl-CoA. Octanoyl-CoA + Acetyl-CoA <=> CoA + 3-Oxodecanoyl-CoA (R03778, EC 2.3.1.16). Catalysed by acetyl-CoA acyltransferase: fadA1.
17. Octanoyl-CoA => trans-Oct-2-enoyl-CoA. Octanoyl-CoA + FAD <=> trans-Oct-2-enoyl-CoA + FADH2 (R03777, EC 1.3.8.7). Catalysed by acyl-CoA dehydrogenase: PhaeoP97_01202, PhaeoP97_01378, acdA2, PhaeoP97_02796, acdA3.
18. trans-Oct-2-enoyl-CoA <=> (S)-3-Hydroxyoctanoyl-CoA. (S)-3-Hydroxyoctanoyl-CoA <=> trans-Oct-2-enoyl-CoA + H2O (R04746, EC 4.2.1.17). Catalysed by 3-hydroxyacyl-CoA dehydrogenase / enoyl-CoA hydratase / 3-hydroxybutyryl-CoA epimerase: fadJ.
19. (S)-3-Hydroxyoctanoyl-CoA <=> 3-Oxooctanoyl-CoA. (S)-3-Hydroxyoctanoyl-CoA + NAD+ <=> 3-Oxooctanoyl-CoA + NADH + H+ (R04745, EC 1.1.1.35). Catalysed by 3-hydroxyacyl-CoA dehydrogenase / enoyl-CoA hydratase / 3-hydroxybutyryl-CoA epimerase: fadJ; 3-hydroxyacyl-CoA dehydrogenase: PhaeoP97_02945.
20. 3-Oxooctanoyl-CoA <=> Hexanoyl-CoA + Acetyl-CoA. Hexanoyl-CoA + Acetyl-CoA <=> CoA + 3-Oxooctanoyl-CoA (R04747, EC 2.3.1.16). Catalysed by acetyl-CoA acyltransferase: fadA1.
21. Hexanoyl-CoA => trans-Hex-2-enoyl-CoA. Hexanoyl-CoA + FAD <=> trans-Hex-2-enoyl-CoA + FADH2 (R04751, EC 1.3.8.7). Catalysed by acyl-CoA dehydrogenase: PhaeoP97_01202, PhaeoP97_01378, acdA2, PhaeoP97_02796, acdA3.
22. trans-Hex-2-enoyl-CoA <=> (S)-Hydroxyhexanoyl-CoA. (S)-Hydroxyhexanoyl-CoA <=> trans-Hex-2-enoyl-CoA + H2O (R04749, EC 4.2.1.17). Catalysed by 3-hydroxyacyl-CoA dehydrogenase / enoyl-CoA hydratase / 3-hydroxybutyryl-CoA epimerase: fadJ.
23. (S)-Hydroxyhexanoyl-CoA <=> 3-Oxohexanoyl-CoA. (S)-Hydroxyhexanoyl-CoA + NAD+ <=> 3-Oxohexanoyl-CoA + NADH + H+ (R04748, EC 1.1.1.35). Catalysed by 3-hydroxyacyl-CoA dehydrogenase / enoyl-CoA hydratase / 3-hydroxybutyryl-CoA epimerase: fadJ; 3-hydroxyacyl-CoA dehydrogenase: PhaeoP97_02945.
24. 3-Oxohexanoyl-CoA <=> Butanoyl-CoA + Acetyl-CoA. Acetyl-CoA + Butanoyl-CoA <=> CoA + 3-Oxohexanoyl-CoA (R01177, EC 2.3.1.16, 2.3.1.9). Catalysed by acetyl-CoA C-acetyltransferase: fadA2 (PhaeoP97_01200), phaA (PhaeoP97_03016), PhaeoP97_03228, PhaeoP97_03514, fadA1.
25. Butanoyl-CoA => Crotonoyl-CoA. Butanoyl-CoA + FAD <=> FADH2 + Crotonoyl-CoA (R01175, EC 1.3.8.7). Catalysed by acyl-CoA dehydrogenase: PhaeoP97_01202, PhaeoP97_01378, acdA2, PhaeoP97_02796, acdA3.
26. Crotonoyl-CoA <=> (S)-3-Hydroxybutanoyl-CoA. (S)-3-Hydroxybutanoyl-CoA <=> Crotonoyl-CoA + H2O (R03026, EC 4.2.1.17). Catalysed by 3-hydroxyacyl-CoA dehydrogenase / enoyl-CoA hydratase / 3-hydroxybutyryl-CoA epimerase: fadJ.
27. (S)-3-Hydroxybutanoyl-CoA <=> Acetoacetyl-CoA. (S)-3-Hydroxybutanoyl-CoA + NAD+ <=> Acetoacetyl-CoA + NADH + H+ (R01975, EC 1.1.1.35). Catalysed by 3-hydroxyacyl-CoA dehydrogenase / enoyl-CoA hydratase / 3-hydroxybutyryl-CoA epimerase: fadJ; 3-hydroxyacyl-CoA dehydrogenase: PhaeoP97_02945.
28. Acetoacetyl-CoA <=> Acetyl-CoA. 2 Acetyl-CoA <=> CoA + Acetoacetyl-CoA (R00238, EC 2.3.1.16, 2.3.1.9). Catalysed by acetyl-CoA C-acetyltransferase: fadA2, phaA, PhaeoP97_03228, PhaeoP97_03514, fadA1.

## Further reactions
* Hexadecanoic acid <=> Palmitoyl-CoA. ATP + Hexadecanoic acid + CoA <=> AMP + Palmitoyl-CoA + Diphosphate (R01280, EC 6.2.1.3). Catalysed by long-chain-fatty-acid---CoA ligase: PhaeoP97_00205, PhaeoP97_02940, PhaeoP97_03171.
* (S)-3-Hydroxybutanoyl-CoA <=> (R)-3-Hydroxybutanoyl-CoA (R03276, EC 5.1.2.3). Catalysed by 3-hydroxyacyl-CoA dehydrogenase / enoyl-CoA hydratase / 3-hydroxybutyryl-CoA epimerase: fadJ.
* Glutaryl-CoA => Crotonoyl-CoA. Glutaryl-CoA + FAD <=> FADH2 + Crotonoyl-CoA + CO2 (R02487, EC 1.3.8.6). Catalysed by glutaryl-CoA dehydrogenase: PhaeoP97_01583.
* Primary alcohol <=> Aldehyde. Primary alcohol + NAD+ <=> Aldehyde + NADH + H+ (R00623, EC 1.1.1.1). Catalysed by S-(hydroxymethyl)glutathione dehydrogenase / alcohol dehydrogenase: frmA (PhaeoP97_00193).
* Aldehyde <=> Fatty acid. Aldehyde + NAD+ + H2O <=> Fatty acid + NADH + H+ (R00631, EC 1.2.1.3). Catalysed by aldehyde dehydrogenase (NAD+): PhaeoP97_00070, PhaeoP97_01096, PhaeoP97_03188, PhaeoP97_03209, betB (PhaeoP97_03582), PhaeoP97_03711.
* Fatty acid => omega-Hydroxy fatty acid. Fatty acid + Oxygen + 2 Reduced rubredoxin + 2 H+ <=> omega-Hydroxy fatty acid + 2 Oxidized rubredoxin + H2O (R01347, EC 1.14.15.3). Catalysed by alkane 1-monooxygenase: PhaeoP97_03265.
* Oxidized rubredoxin => Reduced rubredoxin. 2 Reduced rubredoxin + NAD+ + H+ <=> 2 Oxidized rubredoxin + NADH (R02000, EC 1.18.1.3). Catalysed by 3-phenylpropionate/trans-cinnamate dioxygenase ferredoxin reductase component: thcD (PhaeoP97_00578).
* Reduced rubredoxin + Alkane => Primary alcohol + Oxidized rubredoxin. Alkane + 2 Reduced rubredoxin + Oxygen + 2 H+ <=> 2 Oxidized rubredoxin + Primary alcohol + H2O (R02281, EC 1.14.15.3). Catalysed by alkane 1-monooxygenase: PhaeoP97_03265.

## Modules complete in this genome
* beta-Oxidation, acyl-CoA synthesis (M00086)
* beta-Oxidation (M00087)
